# Predicted complex DCP1A-DCP1B-DCP2-DDX6 and others
Organism: Homo sapiens
Complex Portal accession: CPX-11827

Components:
- PIM1 (Serine/threonine-protein kinase pim-1, UniProt P11309)
- DDX6 (Probable ATP-dependent RNA helicase DDX6, UniProt P26196)
- PNRC1 (Proline-rich nuclear receptor coactivator 1, UniProt Q12796)
- EDC4 (Enhancer of mRNA-decapping protein 4, UniProt Q6P2E9)
- PRAG1 (Inactive tyrosine-protein kinase PRAG1, UniProt Q86YV5)
- DCP2 (m7GpppN-mRNA hydrolase, UniProt Q8IU60)
- DCP1B (mRNA-decapping enzyme 1B, UniProt Q8IZD4)
- EDC3 (Enhancer of mRNA-decapping protein 3, UniProt Q96F86)
- DCP1A (mRNA-decapping enzyme 1A, UniProt Q9NPI6)

hu.MAP: huMAP3_09746.1
Evidence: machine learning method evidence used in automatic assertion (ECO:0008004)